MapMan bin: Coenzyme metabolism > prenylquinone biosynthesis > ubiquinone biosynthesis > hydroxylase (COQ6)
Species: Oryza sativa Kitaake
Database: MapMan bin assignment (PLAZA 5.0)
Identifier: 7.8.3.4
Parent bin: Coenzyme metabolism > prenylquinone biosynthesis > ubiquinone biosynthesis

Genes assigned to this bin (1):
- OsKitaake03g407400
